Organism: Nocardioides agri. Proteins placed by automatic annotation (unreviewed entries).

Member: phosphoenolpyruvate carboxykinase (GTP) (EC 4.1.1.32). Genes: pckG (GON03_12765, A0A6L6XRS9), pckG (GON03_12730, A0A6L6XSR2)
  oxaloacetate + GTP = phosphoenolpyruvate + GDP + CO2 [RHEA:10388]
Member: fructose-bisphosphatase (EC 3.1.3.11). Genes: glpX (GON03_07115, A0A6L6XPN5)
  beta-D-fructose 1,6-bisphosphate + H2O = beta-D-fructose 6-phosphate + phosphate [RHEA:11064]
Member: pyruvate, water dikinase (EC 2.7.9.2). Genes: ppsA (GON03_12745, A0A6L6XS81)
  pyruvate + ATP + H2O = phosphoenolpyruvate + AMP + phosphate + 2 H(+) [RHEA:11364]
Member: glucose-6-phosphate isomerase (EC 5.3.1.9). Genes: pgi (GON03_22835, A0A6L6XZF0)
  alpha-D-glucose 6-phosphate = beta-D-fructose 6-phosphate [RHEA:11816]
Member: triose-phosphate isomerase (EC 5.3.1.1). Genes: tpiA (GON03_22870, A0A6L6XXB5)
  D-glyceraldehyde 3-phosphate = dihydroxyacetone phosphate [RHEA:18585]
Member: pyruvate carboxylase (EC 6.4.1.1). Genes: GON03_06395 (A0A6L6XQF8)
  hydrogencarbonate + pyruvate + ATP = oxaloacetate + ADP + phosphate + H(+) [RHEA:20844]

Pathway: gluconeogenesis (carbohydrate biosynthesis) in Nocardioides agri.
